Tetrahydrofolate biosynthesis in Microbacterium terrae

Class: Cofactor biosynthesis. Proteins placed by automatic annotation (unreviewed entries).

Sub-pathway: 2-amino-4-hydroxy-6-hydroxymethyl-7,8-dihydropteridine diphosphate from 7,8-dihydroneopterin triphosphate
Step 3 of 4: dihydroneopterin aldolase (EC 4.1.2.25). Genes: folB (RS81_01095, A0A0M2H8M3)
  7,8-dihydroneopterin = 6-hydroxymethyl-7,8-dihydropterin + glycolaldehyde [RHEA:10540]
Step 4 of 4: 2-amino-4-hydroxy-6-hydroxymethyldihydropteridine diphosphokinase (EC 2.7.6.3). Genes: folK (RS81_01096, A0A0M2HEU7)
  6-hydroxymethyl-7,8-dihydropterin + ATP = (7,8-dihydropterin-6-yl)methyl diphosphate + AMP + H(+) [RHEA:11412]

Sub-pathway: 5,6,7,8-tetrahydrofolate from 7,8-dihydrofolate
Step 1 of 1: dihydrofolate reductase (EC 1.5.1.3). Genes: folA (RS81_02197, A0A0M2GZ11)
  (6S)-5,6,7,8-tetrahydrofolate + NADP(+) = 7,8-dihydrofolate + NADPH + H(+) [RHEA:15009]

Not placed at a step:
Other members. Genes: folP (RS81_01204, A0A0M2H6S7)
